Lipoic acid metabolism - Cynara cardunculus var. scolymus (artichoke)
KEGG pathway ccav00785
Organism: Cynara cardunculus var. scolymus (artichoke) (Eukaryotes > Plants > Eudicots > Daisy family)
Projected from a reference pathway through KEGG orthologs, so not all of it need apply to this organism.
Class: Metabolism > Metabolism of cofactors and vitamins

Pyruvate oxidation, pyruvate => acetyl-CoA (module M00307, complete in this genome)
Step 1: Pyruvate + Thiamin diphosphate => 2-(alpha-Hydroxyethyl)thiamine diphosphate. Pyruvate + Thiamin diphosphate <=> 2-(alpha-Hydroxyethyl)thiamine diphosphate + CO2 (R00014, EC 1.2.4.1). Catalysed by pyruvate dehydrogenase E1 component subunit alpha: 112527408, 112518374, 112526557; pyruvate dehydrogenase E1 component subunit beta: 112523267, 112526704, 112524619, 112522738, 112528758.
Step 2: 2-(alpha-Hydroxyethyl)thiamine diphosphate + Enzyme N6-(lipoyl)lysine <=> [Dihydrolipoyllysine-residue acetyltransferase] S-acetyldihydrolipoyllysine + Thiamin diphosphate (R03270, EC 1.2.4.1). Catalysed by pyruvate dehydrogenase E1 component subunit alpha: 112527408, 112518374, 112526557; pyruvate dehydrogenase E1 component subunit beta: 112523267, 112526704, 112524619, 112522738, 112528758.
Step 3: [Dihydrolipoyllysine-residue acetyltransferase] S-acetyldihydrolipoyllysine => Acetyl-CoA + Enzyme N6-(dihydrolipoyl)lysine. Acetyl-CoA + Enzyme N6-(dihydrolipoyl)lysine <=> CoA + [Dihydrolipoyllysine-residue acetyltransferase] S-acetyldihydrolipoyllysine (R02569, EC 2.3.1.12). Catalysed by pyruvate dehydrogenase E2 component (dihydrolipoyllysine-residue acetyltransferase): 112508813, 112525224, 112521970, 112516499, 112527809.
- Alternative to steps 1-3: Pyruvate => Acetyl-CoA. Pyruvate + CoA + NAD+ <=> Acetyl-CoA + CO2 + NADH + H+ (R00209, EC 1.2.1.104). Catalysed by pyruvate dehydrogenase E1 component subunit alpha: 112527408, 112518374, 112526557; pyruvate dehydrogenase E1 component subunit beta: 112523267, 112526704, 112524619, 112522738, 112528758; dihydrolipoyl dehydrogenase: LOC112503495 (112503495), LOC112507058 (112507058), LOC112520783 (112520783); pyruvate dehydrogenase E2 component (dihydrolipoyllysine-residue acetyltransferase): 112508813, 112525224, 112521970, 112516499, 112527809.
Step 4: Enzyme N6-(dihydrolipoyl)lysine <=> Enzyme N6-(lipoyl)lysine. Enzyme N6-(dihydrolipoyl)lysine + NAD+ <=> Enzyme N6-(lipoyl)lysine + NADH + H+ (R07618, EC 1.8.1.4). Catalysed by dihydrolipoyl dehydrogenase: LOC112503495, LOC112507058, LOC112520783.

Lipoic acid biosynthesis, plants and bacteria, octanoyl-ACP => dihydrolipoyl-E2/H (module M00881, complete in this genome)
Step 1: Octanoyl-[acp] => [Lipoyl-carrier protein E2]-N6-octanoyl-L-lysine. Octanoyl-[acp] + Lipoyl-carrier protein E2 <=> [Lipoyl-carrier protein E2]-N6-octanoyl-L-lysine + Acyl-carrier protein (R12427, EC 2.3.1.181). Catalysed by lipoyl(octanoyl) transferase: 112509775.
Step 2: [Lipoyl-carrier protein E2]-N6-octanoyl-L-lysine => Enzyme N6-(dihydrolipoyl)lysine. [Lipoyl-carrier protein E2]-N6-octanoyl-L-lysine + [Fe-S] cluster scaffold protein carrying a [4Fe-4S]2+ cluster + 2 S-Adenosyl-L-methionine + 2 Reduced [2Fe-2S] ferredoxin + 8 H+ <=> Enzyme N6-(dihydrolipoyl)lysine + [Fe-S] cluster scaffold protein + 2 Hydrogen sulfide + 4 Fe2+ + 2 L-Methionine + 2 5'-Deoxyadenosine + 2 Oxidized [2Fe-2S] ferredoxin (R12423, EC 2.8.1.8). Catalysed by lipoyl synthase: 112506714, 112522545.
Step 3: From the substrate of step 1: Octanoyl-[acp] => [Glycine cleavage system H]-N6-octanoyl-L-lysine. Octanoyl-[acp] + Glycine cleavage system H <=> [Glycine cleavage system H]-N6-octanoyl-L-lysine + Acyl-carrier protein (R12428, EC 2.3.1.181). Catalysed by lipoyl(octanoyl) transferase: 112509775; lipoyl(octanoyl) transferase 2: 112519417.
Step 4: [Glycine cleavage system H]-N6-octanoyl-L-lysine => Dihydrolipoylprotein. [Glycine cleavage system H]-N6-octanoyl-L-lysine + [Fe-S] cluster scaffold protein carrying a [4Fe-4S]2+ cluster + 2 S-Adenosyl-L-methionine + 2 Reduced [2Fe-2S] ferredoxin + 8 H+ <=> Dihydrolipoylprotein + [Fe-S] cluster scaffold protein + 2 Hydrogen sulfide + 4 Fe2+ + 2 L-Methionine + 2 5'-Deoxyadenosine + 2 Oxidized [2Fe-2S] ferredoxin (R12424, EC 2.8.1.8). Catalysed by lipoyl synthase: 112506714, 112522545.

Glycine cleavage system (module M00621, complete in this genome)
Step 1: Glycine + Lipoylprotein <=> [Protein]-S8-aminomethyldihydrolipoyllysine + CO2 (R03425, EC 1.4.4.2). Catalysed by glycine cleavage system P protein (glycine dehydrogenase): 112529159.
Step 2: [Protein]-S8-aminomethyldihydrolipoyllysine + Tetrahydrofolate <=> Dihydrolipoylprotein + 5,10-Methylenetetrahydrofolate + Ammonia (R04125, EC 2.1.2.10). Catalysed by glycine cleavage system T protein (aminomethyltransferase): LOC112527630 (112527630).
Step 3: Dihydrolipoylprotein <=> Lipoylprotein. Dihydrolipoylprotein + NAD+ <=> Lipoylprotein + NADH + H+ (R03815, EC 1.8.1.4). Catalysed by dihydrolipoyl dehydrogenase: LOC112503495, LOC112507058, LOC112520783.
Step 4: From the substrate of step 2: Glycine + Tetrahydrofolate => Ammonia + 5,10-Methylenetetrahydrofolate. Glycine + Tetrahydrofolate + NAD+ <=> 5,10-Methylenetetrahydrofolate + Ammonia + CO2 + NADH + H+ (R01221, EC 1.4.1.27). Catalysed by glycine cleavage system P protein (glycine dehydrogenase): 112529159; dihydrolipoyl dehydrogenase: LOC112503495, LOC112507058, LOC112520783; glycine cleavage system T protein (aminomethyltransferase): LOC112527630; glycine cleavage system H protein: 112512561, 112528227, 112527652, 112526826.

Further reactions
- Links Enzyme N6-(dihydrolipoyl)lysine + 2-Methylpropanoyl-CoA and [Dihydrolipoyllysine-residue (2-methylpropanoyl)transferase] S-(2-methylpropanoyl)dihydrolipoyllysine. 2-Methylpropanoyl-CoA + Enzyme N6-(dihydrolipoyl)lysine <=> CoA + [Dihydrolipoyllysine-residue (2-methylpropanoyl)transferase] S-(2-methylpropanoyl)dihydrolipoyllysine (R02662, EC 2.3.1.168). Catalysed by 2-oxoisovalerate dehydrogenase E2 component (dihydrolipoyl transacylase): 112527700.
- Links Enzyme N6-(dihydrolipoyl)lysine + (S)-2-Methylbutanoyl-CoA and [Dihydrolipoyllysine-residue (2-methylpropanoyl)transferase] S-(2-methylbutanoyl)dihydrolipoyllysine. (S)-2-Methylbutanoyl-CoA + Enzyme N6-(dihydrolipoyl)lysine <=> CoA + [Dihydrolipoyllysine-residue (2-methylpropanoyl)transferase] S-(2-methylbutanoyl)dihydrolipoyllysine (R03174, EC 2.3.1.168). Catalysed by 2-oxoisovalerate dehydrogenase E2 component (dihydrolipoyl transacylase): 112527700.
- Links Enzyme N6-(dihydrolipoyl)lysine + 3-Methylbutanoyl-CoA and [Dihydrolipoyllysine-residue (2-methylpropanoyl)transferase] S-(3-methylbutanoyl)dihydrolipoyllysine. 3-Methylbutanoyl-CoA + Enzyme N6-(dihydrolipoyl)lysine <=> CoA + [Dihydrolipoyllysine-residue (2-methylpropanoyl)transferase] S-(3-methylbutanoyl)dihydrolipoyllysine (R04097, EC 2.3.1.168). Catalysed by 2-oxoisovalerate dehydrogenase E2 component (dihydrolipoyl transacylase): 112527700.
- 2-Oxoglutarate + Thiamin diphosphate => 3-Carboxy-1-hydroxypropyl-ThPP. 2-Oxoglutarate + Thiamin diphosphate <=> 3-Carboxy-1-hydroxypropyl-ThPP + CO2 (R00621, EC 1.2.4.2). Catalysed by 2-oxoglutarate dehydrogenase E1 component: 112500931, 112507168, 112516554.
- 3-Carboxy-1-hydroxypropyl-ThPP + Enzyme N6-(lipoyl)lysine <=> [Dihydrolipoyllysine-residue succinyltransferase] S-succinyldihydrolipoyllysine + Thiamin diphosphate (R03316, EC 1.2.4.2). Catalysed by 2-oxoglutarate dehydrogenase E1 component: 112500931, 112507168, 112516554.
- Links Thiamin diphosphate + 3-Methyl-2-oxobutanoic acid and 2-Methyl-1-hydroxypropyl-ThPP. 3-Methyl-2-oxobutanoic acid + Thiamin diphosphate <=> 2-Methyl-1-hydroxypropyl-ThPP + CO2 (R07599, EC 1.2.4.4). Catalysed by 2-oxoisovalerate dehydrogenase E1 component subunit alpha: LOC112519881 (112519881), LOC112514734 (112514734), LOC112511227 (112511227), LOC112519488 (112519488); 2-oxoisovalerate dehydrogenase E1 component subunit beta: 112521519.
- Links 2-Methyl-1-hydroxypropyl-ThPP + Enzyme N6-(lipoyl)lysine and Thiamin diphosphate + [Dihydrolipoyllysine-residue (2-methylpropanoyl)transferase] S-(2-methylpropanoyl)dihydrolipoyllysine. 2-Methyl-1-hydroxypropyl-ThPP + Enzyme N6-(lipoyl)lysine <=> [Dihydrolipoyllysine-residue (2-methylpropanoyl)transferase] S-(2-methylpropanoyl)dihydrolipoyllysine + Thiamin diphosphate (R07600, EC 1.2.4.4). Catalysed by 2-oxoisovalerate dehydrogenase E1 component subunit alpha: LOC112519881, LOC112514734, LOC112511227, LOC112519488; 2-oxoisovalerate dehydrogenase E1 component subunit beta: 112521519.
- Links Thiamin diphosphate + 4-Methyl-2-oxopentanoate and 3-Methyl-1-hydroxybutyl-ThPP. 4-Methyl-2-oxopentanoate + Thiamin diphosphate <=> 3-Methyl-1-hydroxybutyl-ThPP + CO2 (R07601, EC 1.2.4.4). Catalysed by 2-oxoisovalerate dehydrogenase E1 component subunit alpha: LOC112519881, LOC112514734, LOC112511227, LOC112519488; 2-oxoisovalerate dehydrogenase E1 component subunit beta: 112521519.
- Links 3-Methyl-1-hydroxybutyl-ThPP + Enzyme N6-(lipoyl)lysine and Thiamin diphosphate + [Dihydrolipoyllysine-residue (2-methylpropanoyl)transferase] S-(3-methylbutanoyl)dihydrolipoyllysine. 3-Methyl-1-hydroxybutyl-ThPP + Enzyme N6-(lipoyl)lysine <=> [Dihydrolipoyllysine-residue (2-methylpropanoyl)transferase] S-(3-methylbutanoyl)dihydrolipoyllysine + Thiamin diphosphate (R07602, EC 1.2.4.4). Catalysed by 2-oxoisovalerate dehydrogenase E1 component subunit alpha: LOC112519881, LOC112514734, LOC112511227, LOC112519488; 2-oxoisovalerate dehydrogenase E1 component subunit beta: 112521519.
- Links Thiamin diphosphate + (S)-3-Methyl-2-oxopentanoic acid and 2-Methyl-1-hydroxybutyl-ThPP. (S)-3-Methyl-2-oxopentanoic acid + Thiamin diphosphate <=> 2-Methyl-1-hydroxybutyl-ThPP + CO2 (R07603, EC 1.2.4.4). Catalysed by 2-oxoisovalerate dehydrogenase E1 component subunit alpha: LOC112519881, LOC112514734, LOC112511227, LOC112519488; 2-oxoisovalerate dehydrogenase E1 component subunit beta: 112521519.
- Links 2-Methyl-1-hydroxybutyl-ThPP + Enzyme N6-(lipoyl)lysine and Thiamin diphosphate + [Dihydrolipoyllysine-residue (2-methylpropanoyl)transferase] S-(2-methylbutanoyl)dihydrolipoyllysine. 2-Methyl-1-hydroxybutyl-ThPP + Enzyme N6-(lipoyl)lysine <=> [Dihydrolipoyllysine-residue (2-methylpropanoyl)transferase] S-(2-methylbutanoyl)dihydrolipoyllysine + Thiamin diphosphate (R07604, EC 1.2.4.4). Catalysed by 2-oxoisovalerate dehydrogenase E1 component subunit alpha: LOC112519881, LOC112514734, LOC112511227, LOC112519488; 2-oxoisovalerate dehydrogenase E1 component subunit beta: 112521519.
- [Dihydrolipoyllysine-residue succinyltransferase] S-glutaryldihydrolipoyllysine => Enzyme N6-(dihydrolipoyl)lysine + Glutaryl-CoA. Glutaryl-CoA + Enzyme N6-(dihydrolipoyl)lysine <=> CoA + [Dihydrolipoyllysine-residue succinyltransferase] S-glutaryldihydrolipoyllysine (R02571, EC 2.3.1.61). Catalysed by 2-oxoglutarate dehydrogenase E2 component (dihydrolipoamide succinyltransferase): 112500353, 112521565.
- [Dihydrolipoyllysine-residue succinyltransferase] S-succinyldihydrolipoyllysine => Succinyl-CoA + Enzyme N6-(dihydrolipoyl)lysine. Succinyl-CoA + Enzyme N6-(dihydrolipoyl)lysine <=> CoA + [Dihydrolipoyllysine-residue succinyltransferase] S-succinyldihydrolipoyllysine (R02570, EC 2.3.1.61). Catalysed by 2-oxoglutarate dehydrogenase E2 component (dihydrolipoamide succinyltransferase): 112500353, 112521565.

Modules complete in this genome
- Glycine cleavage system (M00621)
- Pyruvate oxidation, pyruvate => acetyl-CoA (M00307)
- Lipoic acid biosynthesis, plants and bacteria, octanoyl-ACP => dihydrolipoyl-E2/H (M00881)
- Lipoic acid biosynthesis, eukaryotes, octanoyl-ACP => dihydrolipoyl-H (M00882)
